IMP biosynthesis via de novo pathway in Cohnella lubricantis

Class: Purine metabolism. Proteins placed by automatic annotation (unreviewed entries).

Sub-pathway: N(1)-(5-phospho-D-ribosyl)glycinamide from 5-phospho-alpha-D-ribose 1-diphosphate
Step 1 of 2: amidophosphoribosyltransferase (EC 2.4.2.14). Genes: purF (H4Q31_16095, A0A841TBG6)
  5-phospho-beta-D-ribosylamine + L-glutamate + diphosphate = 5-phospho-alpha-D-ribose 1-diphosphate + L-glutamine + H2O [RHEA:14905]
Step 2 of 2: phosphoribosylamine--glycine ligase (EC 6.3.4.13). Genes: purD (H4Q31_16120, A0A841THV2)
  5-phospho-beta-D-ribosylamine + glycine + ATP = N(1)-(5-phospho-beta-D-ribosyl)glycinamide + ADP + phosphate + H(+) [RHEA:17453]

Sub-pathway: N(2)-formyl-N(1)-(5-phospho-D-ribosyl)glycinamide from N(1)-(5-phospho-D-ribosyl)glycinamide (10-formyl THF route)
Step 1 of 1: phosphoribosylglycinamide formyltransferase 1 (EC 2.1.2.2). Genes: purN (H4Q31_16105, A0A841TFF6)
  N(1)-(5-phospho-beta-D-ribosyl)glycinamide + (6R)-10-formyltetrahydrofolate = N(2)-formyl-N(1)-(5-phospho-beta-D-ribosyl)glycinamide + (6S)-5,6,7,8-tetrahydrofolate + H(+) [RHEA:15053]

Sub-pathway: N(2)-formyl-N(1)-(5-phospho-D-ribosyl)glycinamide from N(1)-(5-phospho-D-ribosyl)glycinamide (formate route)
Step 1 of 1: phosphoribosylglycinamide formyltransferase 2 (EC 6.3.1.21). Genes: purT (H4Q31_05090, A0A841T735)
  N(1)-(5-phospho-beta-D-ribosyl)glycinamide + formate + ATP = N(2)-formyl-N(1)-(5-phospho-beta-D-ribosyl)glycinamide + ADP + phosphate + H(+) [RHEA:24829]

Sub-pathway: 5-amino-1-(5-phospho-D-ribosyl)imidazole from N(2)-formyl-N(1)-(5-phospho-D-ribosyl)glycinamide
Step 1 of 2: phosphoribosylformylglycinamidine synthase (EC 6.3.5.3). Genes: purL (H4Q31_16090, A0A841TCR7), purS (H4Q31_16080, A0A841THU7)
  N(2)-formyl-N(1)-(5-phospho-beta-D-ribosyl)glycinamide + L-glutamine + ATP + H2O = 2-formamido-N(1)-(5-O-phospho-beta-D-ribosyl)acetamidine + L-glutamate + ADP + phosphate + H(+) [RHEA:17129]
Step 1 of 2: phosphoribosylformylglycinamidine synthase (EC 6.3.5.3); glutaminase (EC 3.5.1.2). Genes: purQ (H4Q31_16085, A0A841TJZ8)
  N(2)-formyl-N(1)-(5-phospho-beta-D-ribosyl)glycinamide + L-glutamine + ATP + H2O = 2-formamido-N(1)-(5-O-phospho-beta-D-ribosyl)acetamidine + L-glutamate + ADP + phosphate + H(+) [RHEA:17129]
  L-glutamine + H2O = L-glutamate + NH4(+) [RHEA:15889]
Step 2 of 2: phosphoribosylformylglycinamidine cyclo-ligase (EC 6.3.3.1). Genes: purM (H4Q31_16100, A0A841TBZ2)
  2-formamido-N(1)-(5-O-phospho-beta-D-ribosyl)acetamidine + ATP = 5-amino-1-(5-phospho-beta-D-ribosyl)imidazole + ADP + phosphate + H(+) [RHEA:23032]

Sub-pathway: 5-amino-1-(5-phospho-D-ribosyl)imidazole-4-carboxylate from 5-amino-1-(5-phospho-D-ribosyl)imidazole (N5-CAIR route)
Step 1 of 2: 5-(carboxyamino)imidazole ribonucleotide synthase (EC 6.3.4.18). Genes: purK (H4Q31_16060, A0A841TEW0)
  5-amino-1-(5-phospho-beta-D-ribosyl)imidazole + hydrogencarbonate + ATP = 5-carboxyamino-1-(5-phospho-D-ribosyl)imidazole + ADP + phosphate + 2 H(+) [RHEA:19317]
Step 2 of 2: 5-(carboxyamino)imidazole ribonucleotide mutase (EC 5.4.99.18). Genes: purE (H4Q31_16055, A0A841TFE6)
  5-carboxyamino-1-(5-phospho-D-ribosyl)imidazole + H(+) = 5-amino-1-(5-phospho-D-ribosyl)imidazole-4-carboxylate [RHEA:13193]

Sub-pathway: 5-amino-1-(5-phospho-D-ribosyl)imidazole-4-carboxamide from 5-amino-1-(5-phospho-D-ribosyl)imidazole-4-carboxylate
Step 1 of 2: phosphoribosylaminoimidazolesuccinocarboxamide synthase (EC 6.3.2.6). Genes: purC (H4Q31_16070, A0A841THU0)
  5-amino-1-(5-phospho-D-ribosyl)imidazole-4-carboxylate + L-aspartate + ATP = (2S)-2-[5-amino-1-(5-phospho-beta-D-ribosyl)imidazole-4-carboxamido]succinate + ADP + phosphate + 2 H(+) [RHEA:22628]
Step 2 of 2: adenylosuccinate lyase (EC 4.3.2.2). Genes: purB (H4Q31_16065, A0A841TIQ0)
  N(6)-(1,2-dicarboxyethyl)-AMP = fumarate + AMP [RHEA:16853]
  (2S)-2-[5-amino-1-(5-phospho-beta-D-ribosyl)imidazole-4-carboxamido]succinate = 5-amino-1-(5-phospho-beta-D-ribosyl)imidazole-4-carboxamide + fumarate [RHEA:23920]

Sub-pathway: formate from 10-formyl-5,6,7,8-tetrahydrofolate
Step 1 of 1: formyltetrahydrofolate deformylase (EC 3.5.1.10). Genes: purU (H4Q31_07230, A0A841TDR1)
  (6R)-10-formyltetrahydrofolate + H2O = (6S)-5,6,7,8-tetrahydrofolate + formate + H(+) [RHEA:19833]
